# Predicted complex ANKIB1-CAPN15-KCNE3-NBEAL1 and others
Organism: Homo sapiens
Complex Portal accession: CPX-15072

Components:
CAPN15 (Calpain-15, UniProt O75808)
NBEAL1 (Neurobeachin-like protein 1, UniProt Q6ZS30)
PRICKLE2 (Prickle-like protein 2, UniProt Q7Z3G6)
PRICKLE1 (Prickle-like protein 1, UniProt Q96MT3)
ANKIB1 (Ankyrin repeat and IBR domain-containing protein 1, UniProt Q9P2G1)
KCNE3 (Potassium voltage-gated channel subfamily E member 3, UniProt Q9Y6H6)

hu.MAP: huMAP3_06816.1
Evidence: machine learning method evidence used in automatic assertion (ECO:0008004)